# Lipid metabolism > lipid degradation > glycerol metabolism

Organism: Amborella trichopoda
Source: MapMan bin assignment (PLAZA 5.0)

Lipid metabolism > lipid degradation > glycerol metabolism > glycerol-3-phosphatase (2):
- ATR0580G358
- ATR1149G046

Lipid metabolism > lipid degradation > glycerol metabolism > glycerol kinase (2):
- ATR0767G098
- ATR0810G084

Lipid metabolism > lipid degradation > glycerol metabolism > NAD-dependent glycerol-3-phosphate dehydrogenase (1):
ATR0721G050

Lipid metabolism > lipid degradation > glycerol metabolism > FAD-dependent glycerol-3-phosphate dehydrogenase (2):
ATR0219G019 ATR0680G388

Identifier: 5.7.4
Parent bin: Lipid metabolism > lipid degradation
Child terms with annotated genes: Lipid metabolism > lipid degradation > glycerol metabolism > glycerol-3-phosphatase (2); Lipid metabolism > lipid degradation > glycerol metabolism > glycerol kinase (2); Lipid metabolism > lipid degradation > glycerol metabolism > NAD-dependent glycerol-3-phosphate dehydrogenase (1); Lipid metabolism > lipid degradation > glycerol metabolism > FAD-dependent glycerol-3-phosphate dehydrogenase (2)
